LPS O-antigen biosynthesis in Otariodibacter oris

Class: Bacterial outer membrane biogenesis. Proteins placed by automatic annotation (unreviewed entries).

Member: UDP-N-acetylglucosamine--undecaprenyl-phosphate N-acetylglucosaminephosphotransferase (EC 2.7.8.33). Genes: wecA (DES31_1946, A0A420XEW1)
  di-trans,octa-cis-undecaprenyl phosphate + UDP-N-acetyl-alpha-D-glucosamine = N-acetyl-alpha-D-glucosaminyl-di-trans,octa-cis-undecaprenyl diphosphate + UMP [RHEA:28090]
